spermine biosynthesis

Organism: Solanum tuberosum
Source: PotatoCyc_SGN Gramene table (computationally predicted pathway/genome database)

Reaction steps:
1. S-adenosyl-L-methionine + H+ => S-adenosyl 3-(methylsulfanyl)propylamine + CO2 (EC 4.1.1.50; SAMDECARB-RXN)
   no enzyme is linked to this step in the database
2. spermidine + S-adenosyl 3-(methylsulfanyl)propylamine => H+ + spermine + S-methyl-5'-thioadenosine (EC 2.5.1.22; SPERMINE-SYNTHASE-RXN)
   enzyme: SPERMINE SYNTHASE, encoded by SGNU280174, SGNU298046

Genes (2): SGNU280174, SGNU298046

Identifier: ARGSPECAT-PWY
Pathway class: Amide, Amidine, Amine, and Polyamine Biosynthesis
Linked pathways: spermine -> β-alanine biosynthesis; S-adenosyl-L-methionine -> S-adenosyl-L-methionine biosynthesis; spermidine -> spermidine biosynthesis
Evidence in the reference record: experimental
References: PMID 3157043, 9573363

Summary (from the reference record of this pathway):
General Information: The polyamines (the most common of which are putrescine, spermidine and spermine) are a group of positively charged organic polycations that are involved in many biological processes, including binding to nucleic acids, stabilizing membranes, and stimulating several enzymes. In plants, polyamines have been involved in senescence and morphogenesis [PMID 11537482]. Their specific molecular functions in vivo are however not yet fully understood. putrescine and spermidine are found in all life forms, and spermine is found mostly in eukaryotes. spermine is formed by the addition of a propylamine moiety to spermidine, catalyzed by an aminopropyltransferase termed spermine synthase. The propylamine group is transferred from S-adenosyl 3-(methylthio)propylamine, which is produced by the action of the pyruvoyl-containing enzyme adenosylmethionine decarboxylase. The other product of the aminopropyltransferase reaction is S-methyl-5'-thioadenosine (MTA), which is recycled back to L-methionine.
